# MLOC_25460 targets

Organism: Hordeum vulgare
Source: PlantRegMap
Method: promoter scan with the factor's binding motif, no further support

Genes with the motif in their promoter (203):
MLOC_57667, MLOC_79234, MLOC_16287, MLOC_398, MLOC_17928, MLOC_72181, MLOC_44764, MLOC_21372, MLOC_67284, MLOC_46506, MLOC_40055, MLOC_37446, MLOC_54352, MLOC_13608, MLOC_44168, MLOC_8614, MLOC_79857, MLOC_5287, MLOC_65080, MLOC_26766, MLOC_78455, MLOC_20868, MLOC_4567, MLOC_23578, MLOC_66,
MLOC_45089, MLOC_55724, MLOC_45157, MLOC_3871, MLOC_75123, MLOC_5485, MLOC_30580, MLOC_150, MLOC_62859, MLOC_2968, MLOC_39690, MLOC_25626, MLOC_57270, MLOC_16828, MLOC_57382, MLOC_5612, MLOC_52306, MLOC_55071, MLOC_61805, MLOC_22218, MLOC_43244, MLOC_55207, MLOC_2864, MLOC_44991, MLOC_52722,
MLOC_55853, MLOC_9078, MLOC_79945, MLOC_82092, MLOC_66596, MLOC_3701, MLOC_7839, MLOC_29823, MLOC_52942, MLOC_43627, MLOC_64205, MLOC_49902, MLOC_79257, MLOC_21199, MLOC_53817, MLOC_78748, MLOC_19539, MLOC_72969, MLOC_54474, MLOC_60530, MLOC_64873, MLOC_11941, MLOC_37491, MLOC_17452, MLOC_12117,
MLOC_56587, MLOC_65982, MLOC_18524, MLOC_61992, MLOC_58616, MLOC_44311, MLOC_38658, MLOC_7074, MLOC_3013, MLOC_63869, MLOC_20153, MLOC_57507, MLOC_64100, MLOC_12950, MLOC_36375, MLOC_64446, MLOC_64634, MLOC_516, MLOC_14476, MLOC_63560, MLOC_179, MLOC_39391, MLOC_37719, MLOC_75155, MLOC_80756,
MLOC_57971, MLOC_57576, MLOC_15435, MLOC_55950, MLOC_63115, MLOC_35625, MLOC_37774, MLOC_74055, MLOC_71855, MLOC_58749, MLOC_12768, MLOC_62170, MLOC_59802, MLOC_38823, MLOC_6166, MLOC_2439, MLOC_57741, MLOC_37906, MLOC_9960, MLOC_22973, MLOC_13946, MLOC_7607, MLOC_14785, MLOC_74035, MLOC_78459,
MLOC_59287, MLOC_80490, MLOC_61862, MLOC_72462, MLOC_11485, MLOC_13916, MLOC_44084, MLOC_16676, MLOC_59844, MLOC_77814, MLOC_19529, MLOC_64710, MLOC_54951, MLOC_68799, MLOC_50726, MLOC_34321, MLOC_58872, MLOC_41452, MLOC_38862, MLOC_45508, MLOC_40507, MLOC_16980, MLOC_12284, MLOC_71666, MLOC_80085,
MLOC_17779, MLOC_63547, MLOC_65492, MLOC_698, MLOC_48910, MLOC_57215, MLOC_48264, MLOC_77398, MLOC_43923, MLOC_17860, MLOC_62344, MLOC_43543, MLOC_697, MLOC_74394, MLOC_12849, MLOC_63607, MLOC_21416, MLOC_11818, MLOC_10575, MLOC_42928, MLOC_68262, MLOC_20037, MLOC_71723, MLOC_57318, MLOC_24231,
MLOC_3839, MLOC_3646, MLOC_1337, MLOC_18677, MLOC_48481, MLOC_71624, MLOC_65700, MLOC_59170, MLOC_16598, MLOC_19169, MLOC_17820, MLOC_1128, MLOC_11798, MLOC_2269, MLOC_10262, MLOC_64003, MLOC_57038, MLOC_53027, MLOC_52564, MLOC_11563, MLOC_77987, MLOC_22160, MLOC_36797, MLOC_60706, MLOC_64906,
MLOC_9787, MLOC_54691, MLOC_56159
